Organism: Sorghum bicolor
Source: SorghumCyc 1.0.1 (computationally predicted pathway/genome database)

Reactions in order:
1. 2-keto-isovalerate + acetyl-CoA + H2O => 2-isopropylmalate + coenzyme A (EC 2.3.3.13)
   enzyme: 2-isopropylmalate synthase B, putative, expressed, encoded by Sb08g001160.1 (SB08G001160.1), Sb05g002540.1 (SB05G002540.1)
2. 2-isopropylmalate => 3-isopropylmalate (EC 4.2.1.33)
   enzyme: 3-isopropylmalate dehydratase, encoded by Sb07g005390.1 (SB07G005390.1), Sb06g000210.2 (SB06G000210.2), Sb06g000210.1 (SB06G000210.1), Sb02g034590.1 (SB02G034590.1), Sb01g047850.1 (SB01G047850.1)
   enzyme: unnamed (annotated "LEUSYN-PWY"), encoded by Sb04g002120.1 (SB04G002120.1)
   enzyme: 3-isopropylmalate dehydratase small subunit 2, putative, expressed, encoded by Sb04g033080.1 (SB04G033080.1)
3. 3-isopropylmalate + NAD+ => 2-isopropyl-3-oxosuccinate + NADH + H+ (EC 1.1.1.85)
   enzyme: 3-isopropylmalate dehydrogenase, encoded by Sb06g020150.2 (SB06G020150.2), Sb06g020150.1 (SB06G020150.1), Sb04g024840.1 (SB04G024840.1), Sb03g011050.1 (SB03G011050.1)
   enzyme: 3-isopropylmalate dehydrogenase 2, chloroplast precursor, putative, expressed, encoded by Sb06g033720.1 (SB06G033720.1)
4. 2-isopropyl-3-oxosuccinate => 2-ketoisocaproate + CO2 (spontaneous)
5. L-glutamate + 2-ketoisocaproate => L-leucine + α-ketoglutarate (EC 2.6.1.42)
   enzyme: branched-chain-amino-acid aminotransferase, putative, expressed, encoded by Sb01g042040.1 (SB01G042040.1), Sb01g042040.2 (SB01G042040.2), Sb01g050250.1 (SB01G050250.1), Sb01g050250.2 (SB01G050250.2), Sb01g029750.1 (SB01G029750.1), Sb01g029750.2 (SB01G029750.2), Sb01g029750.3 (SB01G029750.3), Sb06g025140.1 (SB06G025140.1)
   enzyme: branched-chain-amino-acid transaminase, encoded by Sb09g008180.1 (SB09G008180.1), Sb04g010240.1 (SB04G010240.1), Sb03g000450.1 (SB03G000450.1)
   enzyme: aminotransferase, class IV family protein, expressed, encoded by Sb01g034820.1 (SB01G034820.1), Sb01g034820.2 (SB01G034820.2)

Genes (27): Sb08g001160.1, Sb05g002540.1, Sb07g005390.1, Sb06g000210.2, Sb06g000210.1, Sb02g034590.1, Sb01g047850.1, Sb04g002120.1, Sb04g033080.1, Sb06g020150.2, Sb06g020150.1, Sb04g024840.1, Sb03g011050.1, Sb06g033720.1, Sb01g042040.1, Sb01g042040.2, Sb01g050250.1, Sb01g050250.2, Sb09g008180.1, Sb04g010240.1, Sb03g000450.1, Sb01g029750.1, Sb01g029750.2, Sb01g029750.3, Sb06g025140.1, Sb01g034820.1, Sb01g034820.2

The pathway described above is: leucine biosynthesis

Identifier: LEUSYN-PWY
Pathway class: Leucine Biosynthesis
Part of: superpathway of leucine, valine, and isoleucine biosynthesis
Linked pathways: 2-keto-isovalerate -> valine biosynthesis
Expected taxonomic range: Archaea; Bacteria; Fungi; Viridiplantae
Evidence: computational
